# Protein export - Candidatus Bipolaricaulis sibiricus
KEGG pathway bih03060
Organism: Candidatus Bipolaricaulis sibiricus (Prokaryotes > Bacteria > Bacteria incertae sedis > Bipolaricaulis)
Genes are placed on KEGG's reference pathway by orthology. The organism may not use every step.
Class: Genetic Information Processing > Folding, sorting and degradation

Genes:
  BIP78_0687: Protein translocase subunit SecY [K03076]
  BIP78_1308: hypothetical protein [K03073]
  BIP78_1511: hypothetical protein [K03075]
  BIP78_1051: Protein translocase subunit SecD [K03072]
  BIP78_1650: Protein translocase subunit SecF [K03074]
  BIP78_1052: Protein translocase subunit YajC [K03210]
  BIP78_1652: Inner membrane protein translocase and chaperone YidC, long form [K03217]
  BIP78_1521: Protein translocase subunit SecA [K03070; EC 7.4.2.8]
  BIP78_0216: Signal recognition particle protein Ffh [K03106; EC 3.6.5.4]
  BIP78_0955: Signal recognition particle receptor FtsY [K03110]
  BIP78_0778: Signal peptidase I [K03100; EC 3.4.21.89]
  BIP78_0775: Lipoprotein signal peptidase [K03101; EC 3.4.23.36]
